Pathway: Ubiquinone and other terpenoid-quinone biosynthesis - Equus caballus (horse)
KEGG pathway ecb00130
Organism: Equus caballus (horse) (Eukaryotes > Animals > Mammals > Perissodactyla)
Projected from a reference pathway through KEGG orthologs, so not all of it need apply to this organism.
Class: Metabolism > Metabolism of cofactors and vitamins

Ubiquinone (UQ), also called coenzyme Q, and plastoquinone (PQ) are electron carriers in oxidative phosphorylation and photosynthesis, respectively. The quinoid nucleus of ubiquinone is derived from the shikimate pathway; 4-hydroxybenzoate is directly formed from chorismate in bacteria, while it can be formed from either chorismate or tyrosine in yeast. The following biosynthesis of terpenoid moiety involves reactions of prenylation, decarboxylation, and three hydroxylations alternating with three methylations. The order of these reactions are somewhat different between bacteria and yeast. Phylloquinone (vitamin K1), menaquinone (vitamin K2), and tocopherol (vitamin E) are fat-soluble vitamins. Phylloquinone is a compound present in all photosynthetic plants serving as a cofactor for photosystem I-mediated electron transport. Menaquinone is an obligatory component of the electron-transfer pathway in bacteria.

Ubiquinone biosynthesis, eukaryotes, 4-hydroxybenzoate + polyprenyl-PP => ubiquinone (module M00128, complete in this genome)
(1) 4-Hydroxybenzoate + all-trans-Polyprenyl diphosphate => 4-Hydroxy-3-polyprenylbenzoate. all-trans-Polyprenyl diphosphate + 4-Hydroxybenzoate <=> 4-Hydroxy-3-polyprenylbenzoate + Diphosphate (R05000, EC 2.5.1.39). Catalysed by 4-hydroxybenzoate polyprenyltransferase: COQ2 (100061199).
(2) 4-Hydroxy-3-polyprenylbenzoate => 3,4-Dihydroxy-5-polyprenylbenzoate. 4-Hydroxy-3-polyprenylbenzoate + 2 Reduced [2Fe-2S] ferredoxin + Oxygen + 2 H+ <=> 3,4-Dihydroxy-5-polyprenylbenzoate + 2 Oxidized [2Fe-2S] ferredoxin + H2O (R08770, EC 1.14.15.45). Catalysed by 4-hydroxy-3-polyprenylbenzoate 5-hydroxylase / 2-methoxy-6-polyprenylphenol 4-hydroxylase: COQ6 (100056420).
(3) 3,4-Dihydroxy-5-polyprenylbenzoate => 3-Methoxy-4-hydroxy-5-polyprenylbenzoate. 3,4-Dihydroxy-5-polyprenylbenzoate + S-Adenosyl-L-methionine <=> 3-Methoxy-4-hydroxy-5-polyprenylbenzoate + S-Adenosyl-L-homocysteine (R08771, EC 2.1.1.114). Catalysed by polyprenyldihydroxybenzoate methyltransferase / 3-demethylubiquinol 3-O-methyltransferase: COQ3 (100071606).
(4) 3-Methoxy-4-hydroxy-5-polyprenylbenzoate => 2-Polyprenyl-6-methoxyphenol. 3-Methoxy-4-hydroxy-5-polyprenylbenzoate <=> 2-Polyprenyl-6-methoxyphenol + CO2 (R08772, EC 4.1.1.130). Catalysed by 4-hydroxy-3-methoxy-5-polyprenylbenzoate decarboxylase: COQ4 (100070249).
(5) 2-Polyprenyl-6-methoxyphenol => 2-Methoxy-6-all-trans-polyprenyl-1,4-benzoquinol. 2-Polyprenyl-6-methoxyphenol + 2 Reduced [2Fe-2S] ferredoxin + Oxygen + 2 H+ <=> 2-Methoxy-6-all-trans-polyprenyl-1,4-benzoquinol + 2 Oxidized [2Fe-2S] ferredoxin + H2O (R13426, EC 1.14.15.46). Catalysed by 4-hydroxy-3-polyprenylbenzoate 5-hydroxylase / 2-methoxy-6-polyprenylphenol 4-hydroxylase: COQ6.
(6) 2-Methoxy-6-all-trans-polyprenyl-1,4-benzoquinol => 5-Methoxy-2-methyl-3-(all-trans-polyprenyl)benzene-1,4-diol. S-Adenosyl-L-methionine + 2-Methoxy-6-all-trans-polyprenyl-1,4-benzoquinol <=> S-Adenosyl-L-homocysteine + 5-Methoxy-2-methyl-3-(all-trans-polyprenyl)benzene-1,4-diol (R09737, EC 2.1.1.201). Catalysed by 2-methoxy-6-polyprenyl-1,4-benzoquinol methylase: COQ5 (100053127).
(7) 5-Methoxy-2-methyl-3-(all-trans-polyprenyl)benzene-1,4-diol <=> 2-Polyprenyl-3-methyl-6-methoxy-1,4-benzoquinone. Reaction R13456. No gene is listed for this step.
(8) 2-Polyprenyl-3-methyl-6-methoxy-1,4-benzoquinone => 2-Polyprenyl-3-methyl-5-hydroxy-6-methoxy-1,4-benzoquinone. 2-Polyprenyl-3-methyl-6-methoxy-1,4-benzoquinone + NADH + Oxygen <=> 2-Polyprenyl-3-methyl-5-hydroxy-6-methoxy-1,4-benzoquinone + NAD+ + H2O (R13408, EC 1.14.13.253). Catalysed by 3-demethoxyubiquinone 3-hydroxylase (NADH): COQ7 (100050077).
(9) 2-Polyprenyl-3-methyl-5-hydroxy-6-methoxy-1,4-benzoquinone <=> Ubiquinone. 2-Polyprenyl-3-methyl-5-hydroxy-6-methoxy-1,4-benzoquinone + S-Adenosyl-L-methionine <=> Ubiquinone + S-Adenosyl-L-homocysteine (R08781, EC 2.1.1.64). Catalysed by polyprenyldihydroxybenzoate methyltransferase / 3-demethylubiquinol 3-O-methyltransferase: COQ3.

Further reactions
5-Methoxy-2-methyl-3-(all-trans-polyprenyl)benzene-1,4-diol => 3-Demethylubiquinol. 5-Methoxy-2-methyl-3-(all-trans-polyprenyl)benzene-1,4-diol + Reduced acceptor + Oxygen <=> 3-Demethylubiquinol + Acceptor + H2O (R12067, EC 1.14.99.60). Catalysed by 3-demethoxyubiquinol 3-hydroxylase: COQ7.
Phylloquinol => Vitamin K1 epoxide. Gla protein + Vitamin K1 epoxide + H2O <=> Gla protein precursor + Phylloquinol + CO2 + Oxygen (R05144, EC 4.1.1.90). Catalysed by vitamin K-dependent gamma-carboxylase: GGCX (100067312).
Vitamin K1 epoxide => Phylloquinone. Phylloquinone + Oxidized dithiothreitol + H2O <=> Vitamin K1 epoxide + Dithiothreitol (R03511, EC 1.17.4.4). Catalysed by vitamin-K-epoxide reductase (warfarin-sensitive): VKORC1 (100063360), VKORC1L1 (100629446).
Phylloquinone => Phylloquinol. Phylloquinone + NADH + H+ <=> Phylloquinol + NAD+ (R03816, EC 1.6.5.2). Catalysed by NAD(P)H dehydrogenase (quinone): NQO1 (100067237).
Links 2-Polyprenyl-3-methyl-6-methoxy-1,4-benzoquinone and 2-Polyprenyl-3-methyl-5-hydroxy-6-methoxy-1,4-benzoquinone. 2-Polyprenyl-3-methyl-6-methoxy-1,4-benzoquinone + Reduced acceptor + Oxygen <=> 2-Polyprenyl-3-methyl-5-hydroxy-6-methoxy-1,4-benzoquinone + Acceptor + H2O (R08775, EC 1.14.13.-). Catalysed by 3-demethoxyubiquinol 3-hydroxylase: COQ7.
Menaquinol => 2,3-Epoxymenaquinone. 2,3-Epoxymenaquinone + Gla protein + H2O <=> Menaquinol + Gla protein precursor + CO2 + Oxygen (R09991, EC 4.1.1.90). Catalysed by vitamin K-dependent gamma-carboxylase: GGCX.
2,3-Epoxymenaquinone => Menaquinone. 2,3-Epoxymenaquinone + Dithiothreitol <=> Menaquinone + Oxidized dithiothreitol + H2O (R09992, EC 1.17.4.4). Catalysed by vitamin-K-epoxide reductase (warfarin-sensitive): VKORC1, VKORC1L1.
Menaquinone => Menaquinol. Menaquinone + H+ + NADH <=> Menaquinol + NAD+ (R02964, EC 1.6.5.2). Catalysed by NAD(P)H dehydrogenase (quinone): NQO1.
L-Tyrosine => 3-(4-Hydroxyphenyl)pyruvate. L-Tyrosine + 2-Oxoglutarate <=> 3-(4-Hydroxyphenyl)pyruvate + L-Glutamate (R00734, EC 2.6.1.5). Catalysed by tyrosine aminotransferase: TAT (100068116).
3-(4-Hydroxyphenyl)pyruvate => Homogentisate. 3-(4-Hydroxyphenyl)pyruvate + Oxygen <=> Homogentisate + CO2 (R02521, EC 1.13.11.27). Catalysed by 4-hydroxyphenylpyruvate dioxygenase: HPD (100059853).
2-Hexaprenyl-3-methyl-5-hydroxy-6-methoxy-1,4-benzoquinone => Ubiquinone. 2-Hexaprenyl-3-methyl-5-hydroxy-6-methoxy-1,4-benzoquinone + S-Adenosyl-L-methionine <=> Ubiquinone-6 + S-Adenosyl-L-homocysteine (R02175, EC 2.1.1.64). Catalysed by polyprenyldihydroxybenzoate methyltransferase / 3-demethylubiquinol 3-O-methyltransferase: COQ3.
S-Adenosyl-L-methionine + 3-Demethylubiquinone-9 <=> S-Adenosyl-L-homocysteine + Ubiquinone-9 (R07235, EC 2.1.1.64). Catalysed by polyprenyldihydroxybenzoate methyltransferase / 3-demethylubiquinol 3-O-methyltransferase: COQ3.
2-Polyprenyl-6-methoxyphenol + Oxygen <=> 2-Polyprenyl-6-methoxy-1,4-benzoquinone + H2O (R08773, EC 1.14.13.-). Catalysed by 4-hydroxy-3-polyprenylbenzoate 5-hydroxylase / 2-methoxy-6-polyprenylphenol 4-hydroxylase: COQ6.
2-Polyprenyl-6-methoxy-1,4-benzoquinone + S-Adenosyl-L-methionine <=> 2-Polyprenyl-3-methyl-6-methoxy-1,4-benzoquinone + S-Adenosyl-L-homocysteine (R08774). Catalysed by 2-methoxy-6-polyprenyl-1,4-benzoquinol methylase: COQ5.

Modules complete in this genome
Ubiquinone biosynthesis, eukaryotes, 4-hydroxybenzoate + polyprenyl-PP => ubiquinone (M00128)
